Pathway: Galactose metabolism - Arcanobacterium phocisimile
KEGG pathway apho00052
Organism: Arcanobacterium phocisimile (Prokaryotes > Bacteria > Actinomycetota > Arcanobacterium)
Genes are placed on KEGG's reference pathway by orthology. The organism may not use every step.
Class: Metabolism > Carbohydrate metabolism

Galactose degradation, Leloir pathway, galactose => alpha-D-glucose-1P (module M00632, complete in this genome):
1) D-Galactose <=> alpha-D-Galactose (R10619, EC 5.1.3.3). Catalysed by aldose 1-epimerase: JTE88_05135.
2) alpha-D-Galactose => alpha-D-Galactose 1-phosphate. ATP + alpha-D-Galactose <=> ADP + alpha-D-Galactose 1-phosphate (R01092, EC 2.7.1.6). Catalysed by galactokinase: galK (JTE88_05970).
3) alpha-D-Galactose 1-phosphate + UDP-glucose <=> UDP-alpha-D-galactose + D-Glucose 1-phosphate. UDP-glucose + alpha-D-Galactose 1-phosphate <=> D-Glucose 1-phosphate + UDP-alpha-D-galactose (R00955, EC 2.7.7.12). Catalysed by UDPglucose--hexose-1-phosphate uridylyltransferase: JTE88_08700.
4) UDP-alpha-D-galactose <=> UDP-glucose. UDP-glucose <=> UDP-alpha-D-galactose (R00291, EC 5.1.3.2). Catalysed by UDP-glucose 4-epimerase: galE (JTE88_08695).

Further reactions:
* D-Tagatose 6-phosphate <=> D-Tagatose 1,6-bisphosphate. D-Tagatose 6-phosphate + ATP <=> D-Tagatose 1,6-bisphosphate + ADP (R03236, EC 2.7.1.11). Catalysed by 6-phosphofructokinase 1: JTE88_06495.
* D-Tagatose 6-phosphate <=> D-Tagatose 1,6-bisphosphate. CTP + D-Tagatose 6-phosphate <=> CDP + D-Tagatose 1,6-bisphosphate (R03237, EC 2.7.1.11). Catalysed by 6-phosphofructokinase 1: JTE88_06495.
* D-Tagatose 6-phosphate <=> D-Tagatose 1,6-bisphosphate. UTP + D-Tagatose 6-phosphate <=> UDP + D-Tagatose 1,6-bisphosphate (R03238, EC 2.7.1.11). Catalysed by 6-phosphofructokinase 1: JTE88_06495.
* D-Tagatose 6-phosphate <=> D-Tagatose 1,6-bisphosphate. ITP + D-Tagatose 6-phosphate <=> IDP + D-Tagatose 1,6-bisphosphate (R03239, EC 2.7.1.11). Catalysed by 6-phosphofructokinase 1: JTE88_06495.
* Lactose => alpha-D-Glucose + D-Galactose. Lactose + H2O <=> alpha-D-Glucose + D-Galactose (R01678, EC 3.2.1.23). Catalysed by beta-galactosidase: JTE88_00060, JTE88_00985.
* alpha-D-Glucose <=> alpha-D-Glucose 6-phosphate. ATP + alpha-D-Glucose <=> ADP + alpha-D-Glucose 6-phosphate (R01786, EC 2.7.1.2). Catalysed by glucokinase: JTE88_00260, JTE88_01605.
* Galactan => D-Galactose. Galactan + H2O <=> D-Galactose + Galactan (R01105, EC 3.2.1.23). Catalysed by beta-galactosidase: JTE88_00060, JTE88_00985.
* Sucrose => D-Glucose + D-Fructose. Sucrose + H2O <=> D-Fructose + D-Glucose (R00801, EC 3.2.1.20). Catalysed by alpha-glucosidase: JTE88_07595.
* D-Glucose 1-phosphate <=> alpha-D-Glucose 6-phosphate (R00959, EC 5.4.2.2). Catalysed by phosphoglucomutase: JTE88_00600.

Modules complete in this genome:
* Galactose degradation, Leloir pathway, galactose => alpha-D-glucose-1P (M00632)
* UDP-Gal biosynthesis, Gal => UDP-Gal (M00554)
